Complex: Predicted complex ATAD5-CHTF18-CHTF8-DSCC1 and others
Organism: Homo sapiens
Complex Portal accession: CPX-22226

Components:
CHTF8 (Chromosome transmission fidelity protein 8 homolog, UniProt P0CG13)
RFC4 (Replication factor C subunit 4, UniProt P35249)
RFC5 (Replication factor C subunit 5, UniProt P40937)
RFC3 (Replication factor C subunit 3, UniProt P40938)
CHTF18 (Chromosome transmission fidelity protein 18 homolog, UniProt Q8WVB6)
ATAD5 (ATPase family AAA domain-containing protein 5, UniProt Q96QE3)
DSCC1 (Sister chromatid cohesion protein DCC1, UniProt Q9BVC3)

hu.MAP: huMAP3_07127.1
Evidence: machine learning method evidence used in automatic assertion (ECO:0008004)